Organism: Necator americanus. Proteins placed by automatic annotation (unreviewed entries).

Sub-pathway: L-homocysteine from S-adenosyl-L-homocysteine
Step 1 of 1: adenosylhomocysteinase (EC 3.13.2.1). Genes: NECAME_09918 (W2TAY4)
  S-adenosyl-L-homocysteine + H2O = L-homocysteine + adenosine [RHEA:21708]

Pathway: L-homocysteine biosynthesis (amino-acid biosynthesis) in Necator americanus.
